One CAZy family.
Activities in Family: : [retaining] α-glucoside phosphorylase (EC 2.4.1.-); [retaining] α-maltosyltransferase (EC 2.4.1.-); [retaining] α-transglucosidase / α-glucosyltransferase (EC 2.4.1.-); [retaining] acarviosyltransferase (EC 2.4.1.-); α-1,6-maltooligosyltransferase (EC 2.4.1.-); α-glucosyltransferase (EC 2.4.1.-); Oligosaccharide α-4-glucosyltransferase (EC 2.4.1.161); [retaining] α-1,4-glucan branching enzyme (EC 2.4.1.18); [retaining] cyclomaltodextrin glucanotransferase (EC 2.4.1.19); [retaining] 4-α-glucanotransferase / amylomaltase (EC 2.4.1.25); [retaining] sucrose 6(F)-phosphate phosphorylase (EC 2.4.1.329); Glucosylglycerate phosphorylase (EC 2.4.1.352); [retaining] glucosylglycerol phosphorylase (EC 2.4.1.359); [retaining] amylosucrase (EC 2.4.1.4); [retaining] sucrose phosphorylase (EC 2.4.1.7); α-1,4-glucan: phosphate α-maltosyltransferase (EC 2.4.99.16); [retaining] cyclic α-1,6-maltosyl-maltose hydrolase (EC 3.2.1.-); [retaining] maltopentaose-producing α-amylase (EC 3.2.1.-); Maltose α-1,4-glucosidase (EC 3.2.1.-); Palatinase (EC 3.2.1.-); [retaining] α-amylase (EC 3.2.1.1); [retaining] oligo-α-1,6-glucosidase (EC 3.2.1.10); [retaining] maltotriose-producing α-amylase (EC 3.2.1.116); [retaining] maltogenic α-amylase (EC 3.2.1.133); [retaining] neopullulanase (EC 3.2.1.135); [retaining] maltooligosyltrehalose trehalohydrolase (EC 3.2.1.141); α-glucosidase (EC 3.2.1.20); α,α-trehalase (EC 3.2.1.28); [retaining] pullulanase (EC 3.2.1.41); [retaining] sucrose α-glucosidase (EC 3.2.1.48); [retaining] cyclomaltodextrinase (EC 3.2.1.54); [retaining] maltotetraose-producing α-amylase (EC 3.2.1.60); Isoamylase (EC 3.2.1.68); Glucodextranase (EC 3.2.1.70); [retaining] a,α-trehalose-6-phosphate hydrolase (EC 3.2.1.93); [retaining] maltohexaose-producing α-amylase (EC 3.2.1.98); [retaining] isomaltulose synthase / sucrose isomerase / sucrose glucosylmutase (EC 5.4.99.11); Malto-oligosyltrehalose synthase (EC 5.4.99.15); Trehalose synthase / maltose glucosylmutase (EC 5.4.99.16);
Activities in Sub Family: No known activity in this subfamily.
Mechanism: Retaining a
Clan: GH-H
3D Structure Status: ( β / α ) 8 barrel
Catalytic Nucleophile/Base: Asp (experimental)
Catalytic Proton Donor: Glu (experimental)

The entry described above is Glycoside Hydrolase family GH13_22.